Organism: Rhynchosporium agropyri. Proteins placed by automatic annotation (unreviewed entries).

Sub-pathway: succinate from succinyl-CoA (ligase route)
Step 1 of 1: succinate--CoA ligase (ADP-forming) (EC 6.2.1.5). Genes: RAG0_13314 (A0A1E1LC48), RAG0_15617 (A0A1E1LLY4)
  succinate + ATP + CoA = succinyl-CoA + ADP + phosphate [RHEA:17661]

Sub-pathway: fumarate from succinate (eukaryal route)
Step 1 of 1: succinate dehydrogenase (EC 1.3.5.1). Genes: RAG0_12766 (A0A1E1LBZ4), RAG0_15923 (A0A1E1LN38)
  a quinone + succinate = fumarate + a quinol [RHEA:40523]

Pathway: tricarboxylic acid cycle (carbohydrate metabolism) in Rhynchosporium agropyri.
